Taurine and hypotaurine metabolism - Spiroplasma eriocheiris
KEGG pathway seri00430
Organism: Spiroplasma eriocheiris (Prokaryotes > Bacteria > Mycoplasmatota > Spiroplasma)
Derived from the reference map by orthology, which does not show that the pathway is active here.
Class: Metabolism > Metabolism of other amino acids

## Phosphate acetyltransferase-acetate kinase pathway, acetyl-CoA => acetate (module M00579, complete in this genome)
1. Acetyl-CoA <=> Acetyl phosphate. Acetyl-CoA + Orthophosphate <=> CoA + Acetyl phosphate (R00230, EC 2.3.1.8). Catalysed by phosphate acetyltransferase: eutD (SERIO_v1c09830).
2. Acetyl phosphate <=> Acetate. ATP + Acetate <=> ADP + Acetyl phosphate (R00315, EC 2.7.2.1). Catalysed by acetate kinase: ackA (SERIO_v1c09820).

## Modules complete in this genome
* Phosphate acetyltransferase-acetate kinase pathway, acetyl-CoA => acetate (M00579)
